GMP biosynthesis in Pseudoduganella lutea

Class: Purine metabolism. Proteins placed by automatic annotation (unreviewed entries).

Sub-pathway: GMP from XMP (L-Gln route)
Step 1 of 1: GMP synthase (glutamine-hydrolyzing) (EC 6.3.5.2). Genes: guaA (EWM63_24575, A0A4V0Z455)
  XMP + L-glutamine + ATP + H2O = GMP + L-glutamate + AMP + diphosphate + 2 H(+) [RHEA:11680]
